sjapgem S.japonica carotenoid curated: formaldehyde oxidation VII (THF pathway)
Organism: Saccharina japonica
3 reactions and 7 genes.

1. methylenetetrahydrofolate dehydrogenase (NADP+)
   a 5,10-methylene-tetrahydrofolate + NADP+ <=> a 5,10-methenyltetrahydrofolate + NADPH  (cytosol)
   Genes: (SJ11954) or (SJ02922) or (SJ17385) or (SJ02262) or (SJ12991) or (SJ10799)

2. methenyltetrahydrofolate cyclohydrolase
   a 5,10-methenyltetrahydrofolate + H2O <=> an N10-formyl-tetrahydrofolate + H+  (cytosol)
   Genes: (SJ11954) or (SJ17385) or (SJ10799) or (SJ12991)

3. formyltetrahydrofolate deformylase
   an N10-formyl-tetrahydrofolate + H2O => a tetrahydrofolate + formate + H+  (cytosol)
   Genes: SJ15379

Genes: SJ15379, SJ11954, SJ17385, SJ10799, SJ12991, SJ02922, SJ02262